Selenoamino acid metabolism in Staphylococcus saprophyticus subsp saprophyticus KACC 16562
Subsystem of AGORA2 Staphylococcus saprophyticus subsp saprophyticus KACC 16562, a genome-scale metabolic model of Staphylococcus saprophyticus subsp saprophyticus KACC 16562, version 2.01. It holds 4 reactions and 6 genes.

- H2O + selenomethionine ⇌ 2-Oxobutanoate + Methaneselenol + Ammonium in the cytosol. Cystathionine Gamma-Lyase (EC 4.4.1.1), encoded by WP_002482297.1.
- H2O + Se-Adenosylselenohomocysteine → Adenosine + Selenohomocysteine in the cytosol. Se-Adenosylselenohomocysteine Hydrolase (EC 3.3.1.1), encoded by SSME_RS01955 or WP_002482811.1.
- Selenohomocysteine + L-serine → H2O + Selenocystathionine in the cytosol. Selanocystathionine Beta-Synthase (EC 4.2.1.22), encoded by SSME_RS01220.
- Selenophosphate + L-Seryl-tRNA(Sec) → H+ + phosphate + L-Selenocysteinyl-tRNA(Sec) in the cytosol. selenocysteine synthase (EC 2.9.1.1), encoded by SSME_RS01950 or WP_037539121.1.